Tunisvirus fontaine2 U484
=========================

Carbohydrate-active enzymes of this genome, by CAZy family (locus or protein name [GenBank protein]).
Taxonomy ID: 1421067
Lineage: Viruses; Varidnaviria; Bamfordvirae; Nucleocytoviricota; Megaviricetes; Pimascovirales; Pimascovirales incertae sedis; Marseilleviridae; Losannavirus; Losannavirus tunisense
GlycosylTransferases (GT) in 2 proteins

GT32 (1): TNS_ORF246 [AHC54964.1]
GTnc (1): TNS_ORF49 [AHC54767.1]